Valine, leucine and isoleucine degradation in Yarrowia lipolytica CLIB122
Subsystem of eciYali_batch (ecModels, model), a genome-scale metabolic model of Yarrowia lipolytica CLIB122. It holds 89 reactions and 24 genes.

- (2S)-2-isopropyl-3-oxosuccinate + H+ + 2.2474e-07 prot_Q6CAN4 → 4-methyl-2-oxopentanoate + carbon dioxide in the cytoplasm. 2-oxo-4-methyl-3-carboxypentanoate decarboxylation (No1), encoded by YALI0D01265g.
- 4-methyl-2-oxopentanoate + L-glutamate + 2.584e-07 prot_Q6CAN4 → 2-oxoglutarate + L-leucine in the cytoplasm. leucine transaminase (reversible) (No1), encoded by YALI0D01265g.
- 2-oxoglutarate + gamma-aminobutyrate + 1.8038e-05 prot_Q6C5G6 → L-glutamate + succinic semialdehyde in the cytoplasm. 4-aminobutyrate transaminase (No1), encoded by YALI0E18238g.
- (S)-3-methyl-2-oxopentanoate + L-glutamate + 2.584e-07 prot_Q6CAN4 → 2-oxoglutarate + L-isoleucine in the cytoplasm. isoleucine transaminase (reversible) (No1), encoded by YALI0D01265g.
- 2-oxoglutarate + L-isoleucine + 2.584e-07 prot_Q6CAN4 → (S)-3-methyl-2-oxopentanoate + L-glutamate in the cytoplasm. isoleucine transaminase (No1), encoded by YALI0D01265g.
- 3-methyl-2-oxobutanoate + L-glutamate + 2.584e-07 prot_Q6CAN4 → 2-oxoglutarate + L-valine in the cytoplasm. valine transaminase (reversible) (No1), encoded by YALI0D01265g.
- 2-oxoglutarate + L-leucine + 3.0933e-07 prot_Q6CAN4 → 4-methyl-2-oxopentanoate + L-glutamate in the cytoplasm. leucine transaminase (No1), encoded by YALI0D01265g.
- 2-oxoglutarate + L-valine + 2.2474e-07 prot_Q6CAN4 → 3-methyl-2-oxobutanoate + L-glutamate in the cytoplasm. valine transaminase (No1), encoded by YALI0D01265g.
- (2S)-2-isopropyl-3-oxosuccinate [mitochondrion] + H+ [mitochondrion] + 2.2474e-07 prot_Q6CAN4 [cytoplasm] → 4-methyl-2-oxopentanoate [mitochondrion] + carbon dioxide [mitochondrion]. 2-oxo-4-methyl-3-carboxypentanoate decarboxylation (No1), encoded by YALI0D01265g.
- 4-methyl-2-oxopentanoate [mitochondrion] + coenzyme A [mitochondrion] + NAD [mitochondrion] + 3.0899e-07 prot_Q6C8C6 [cytoplasm] + 3.0899e-07 prot_Q6C2U7 [cytoplasm] + 3.0899e-07 prot_Q6C806 [cytoplasm] + 3.0899e-07 prot_Q6C9S7 [cytoplasm] → carbon dioxide [mitochondrion] + NADH [mitochondrion] + 3-methylbutanoyl-CoA [mitochondrion]. 4-methyl-2-oxopentanoate dehydrogenase (No1), encoded by YALI0D08690g and YALI0F05038g and YALI0D20768g and YALI0D23815g.
- FAD + 3-methylbutanoyl-CoA → FADH2 + 3-methylcrotonyl-CoA in the mitochondrion. 3-methylbutanoyl-CoA dehydrogenase; (EC 1.3.8.4), encoded by YALI0D12573g. Manual curation from iYali4
- ATP [mitochondrion] + bicarbonate [mitochondrion] + 3-methylcrotonyl-CoA [mitochondrion] + 6.9444e-05 prot_Q6CEM0 [cytoplasm] → ADP [mitochondrion] + phosphate [mitochondrion] + 3-methylglutaconyl-CoA [mitochondrion]. 3-methylcrotonyl-CoA carboxylase (No1), encoded by YALI0B14619g.
- H2O + 3-methylglutaconyl-CoA → 3-hydroxy-3-methylglutaryl-CoA in the mitochondrion. 3-methylglutaconyl-CoA dehydratase (EC 4.2.1.18), no gene assigned. Manual curation from iYali4
- 4-methyl-2-oxopentanoate [mitochondrion] + L-glutamate [mitochondrion] + 2.584e-07 prot_Q6CAN4 [cytoplasm] → 2-oxoglutarate [mitochondrion] + L-leucine [mitochondrion]. leucine transaminase (reversible) (No1), encoded by YALI0D01265g.
- 2-oxoglutarate [mitochondrion] + L-isoleucine [mitochondrion] + 2.584e-07 prot_Q6CAN4 [cytoplasm] → (S)-3-methyl-2-oxopentanoate [mitochondrion] + L-glutamate [mitochondrion]. isoleucine transaminase (No1), encoded by YALI0D01265g.
- (S)-3-methyl-2-oxopentanoate [mitochondrion] + coenzyme A [mitochondrion] + NAD [mitochondrion] + 3.0899e-07 prot_Q6C8C6 [cytoplasm] + 3.0899e-07 prot_Q6C2U7 [cytoplasm] + 3.0899e-07 prot_Q6C806 [cytoplasm] + 3.0899e-07 prot_Q6C9S7 [cytoplasm] → carbon dioxide [mitochondrion] + NADH [mitochondrion] + (S)-2-methylbutanoyl-CoA [mitochondrion]. (S)3-methyl-2-oxopentanoate dehydrogenase (No1), encoded by YALI0D08690g and YALI0F05038g and YALI0D20768g and YALI0D23815g.
- (S)-3-methyl-2-oxopentanoate [mitochondrion] + L-glutamate [mitochondrion] + 2.584e-07 prot_Q6CAN4 [cytoplasm] → 2-oxoglutarate [mitochondrion] + L-isoleucine [mitochondrion]. isoleucine transaminase (reversible) (No1), encoded by YALI0D01265g.
- 2-oxoglutarate [mitochondrion] + L-leucine [mitochondrion] + 3.0933e-07 prot_Q6CAN4 [cytoplasm] → 4-methyl-2-oxopentanoate [mitochondrion] + L-glutamate [mitochondrion]. leucine transaminase (No1), encoded by YALI0D01265g.
- 3-methyl-2-oxobutanoate [mitochondrion] + L-glutamate [mitochondrion] + 2.584e-07 prot_Q6CAN4 [cytoplasm] → 2-oxoglutarate [mitochondrion] + L-valine [mitochondrion]. valine transaminase, mitochondiral (reversible) (No1), encoded by YALI0D01265g.
- 2-oxoglutarate [mitochondrion] + H+ [mitochondrion] + lipoamide [mitochondrion] + 4.2801e-07 prot_Q6C8C6 [cytoplasm] + 4.2801e-07 prot_Q6C3M8 [cytoplasm] + 4.2801e-07 prot_Q6C5L8 [cytoplasm] → carbon dioxide [mitochondrion] + S(8)-succinyldihydrolipoamide [mitochondrion]. oxoglutarate dehydrogenase (lipoamide) (No1), encoded by YALI0E16929g and YALI0D20768g and YALI0E33517g.
- coenzyme A [mitochondrion] + S(8)-succinyldihydrolipoamide [mitochondrion] + 3.0899e-07 prot_Q6C8C6 [cytoplasm] + 3.0899e-07 prot_Q6C3M8 [cytoplasm] + 3.0899e-07 prot_Q6C5L8 [cytoplasm] → dihydrolipoamide [mitochondrion] + succinyl-CoA [mitochondrion]. oxoglutarate dehydrogenase (dihydrolipoamide S-succinyltransferase) (No1), encoded by YALI0E16929g and YALI0D20768g and YALI0E33517g.
- dihydrolipoamide [mitochondrion] + NAD [mitochondrion] + 3.0899e-07 prot_Q6C340 [cytoplasm] + 3.0899e-07 prot_Q6C7J7 [cytoplasm] + 3.0899e-07 prot_Q6C8C6 [cytoplasm] + 3.0899e-07 prot_Q6CHE0 [cytoplasm] → H+ [mitochondrion] + lipoamide [mitochondrion] + NADH [mitochondrion]. glycine-cleavage complex (lipoamide) (No1), encoded by YALI0E00242g and YALI0F02849g and YALI0D20768g and YALI0A09856g.
- H+ [mitochondrion] + L-glycine [mitochondrion] + lipoamide [mitochondrion] + 4.2801e-07 prot_Q6C340 [cytoplasm] + 4.2801e-07 prot_Q6C7J7 [cytoplasm] + 4.2801e-07 prot_Q6C8C6 [cytoplasm] + 4.2801e-07 prot_Q6CHE0 [cytoplasm] → carbon dioxide [mitochondrion] + S(8)-aminomethyldihydrolipoamide [mitochondrion]. glycine-cleavage complex (lipoamide) (No1), encoded by YALI0E00242g and YALI0F02849g and YALI0D20768g and YALI0A09856g.
- S(8)-aminomethyldihydrolipoamide [mitochondrion] + THF [mitochondrion] + 3.0899e-07 prot_Q6C340 [cytoplasm] + 3.0899e-07 prot_Q6C7J7 [cytoplasm] + 3.0899e-07 prot_Q6C8C6 [cytoplasm] + 3.0899e-07 prot_Q6CHE0 [cytoplasm] → 5,10-methylenetetrahydrofolate [mitochondrion] + ammonium [mitochondrion] + dihydrolipoamide [mitochondrion]. glycine-cleavage system (lipoamide) (No1), encoded by YALI0E00242g and YALI0F02849g and YALI0D20768g and YALI0A09856g.
- 2-oxoglutarate [mitochondrion] + L-valine [mitochondrion] + 2.2474e-07 prot_Q6CAN4 [cytoplasm] → 3-methyl-2-oxobutanoate [mitochondrion] + L-glutamate [mitochondrion]. valine transaminase, mitochondiral (No1), encoded by YALI0D01265g.
- 3-methyl-2-oxobutanoate [mitochondrion] + coenzyme A [mitochondrion] + NAD [mitochondrion] + 3.0899e-07 prot_Q6C8C6 [cytoplasm] + 3.0899e-07 prot_Q6C2U7 [cytoplasm] + 3.0899e-07 prot_Q6C806 [cytoplasm] + 3.0899e-07 prot_Q6C9S7 [cytoplasm] → carbon dioxide [mitochondrion] + NADH [mitochondrion] + 2-methylpropanoyl-CoA [mitochondrion]. 3-methyl-2-oxopentanoate dehydrogenase (No1), encoded by YALI0D08690g and YALI0F05038g and YALI0D20768g and YALI0D23815g.
- 3-oxooctadecanoyl-CoA [peroxisome] + coenzyme A [peroxisome] + 1.8769e-05 prot_Q05493 [cytoplasm] → acetyl-CoA [peroxisome] + palmitoyl-CoA [peroxisome]. acetyl-CoA C-acyltransferase (palmitoyl-CoA) (No1), encoded by YALI0E18568g.
- 3-oxohexacosanoyl-CoA [peroxisome] + coenzyme A [peroxisome] + 1.8769e-05 prot_Q05493 [cytoplasm] → acetyl-CoA [peroxisome] + tetracosanoyl-CoA [peroxisome]. acetyl-CoA C-acyltransferase (tetracosanoyl-CoA) (No1), encoded by YALI0E18568g.
- 3-oxopalmitoyl-CoA [peroxisome] + coenzyme A [peroxisome] + 1.8769e-05 prot_Q05493 [cytoplasm] → acetyl-CoA [peroxisome] + myristoyl-CoA [peroxisome]. acetyl-CoA C-acyltransferase (myristoyl-CoA) (No1), encoded by YALI0E18568g.
- 2 acetyl-CoA + 3.0864e-07 prot_Q6L8K7 → acetoacetyl-CoA + coenzyme A in the cytoplasm. acetyl-CoA C-acetyltransferase (No1), encoded by YALI0E11099g.
- acetoacetyl-CoA + acetyl-CoA + H2O + 0.00066934 prot_Q6BZW0 → 3-hydroxy-3-methylglutaryl-CoA + coenzyme A + H+ in the cytoplasm. hydroxymethylglutaryl CoA synthase (No1), encoded by YALI0F30481g.
- 3-oxotetradecanoyl-CoA [peroxisome] + coenzyme A [peroxisome] + 1.8769e-05 prot_Q05493 [cytoplasm] → acetyl-CoA [peroxisome] + lauroyl-CoA [peroxisome]. acetyl-CoA C-acyltransferase (lauroyl-CoA) (No1), encoded by YALI0E18568g.
- 3-oxodecanoyl-CoA [peroxisome] + coenzyme A [peroxisome] + 1.8769e-05 prot_Q05493 [cytoplasm] → acetyl-CoA [peroxisome] + octanoyl-CoA [peroxisome]. acetyl-CoA C-acyltransferase (octanoyl-CoA) (No1), encoded by YALI0E18568g.
- 3-oxolauroyl-CoA [peroxisome] + coenzyme A [peroxisome] + 1.8769e-05 prot_Q05493 [cytoplasm] → acetyl-CoA [peroxisome] + decanoyl-CoA [peroxisome]. acetyl-CoA C-acyltransferase (decanoyl-CoA) (No1), encoded by YALI0E18568g.
- acetaldehyde + H2O + NADP(+) → pmet_y000173 in the cytoplasm. aldehyde dehydrogenase (acetaldehyde, NADP) (arm), encoded by YALI0C03025g or YALI0D07942g or YALI0E00264g or YALI0F04444g.
- 1.41e-05 prot_Q6CD79 + pmet_y000173 → acetate + 2 H+ + NADPH in the cytoplasm. aldehyde dehydrogenase (acetaldehyde, NADP) (No1), encoded by YALI0C03025g.
- 7.7375e-06 prot_Q6C9V7 + pmet_y000173 → acetate + 2 H+ + NADPH in the cytoplasm. aldehyde dehydrogenase (acetaldehyde, NADP) (No2), encoded by YALI0D07942g.
- 1.41e-05 prot_Q6C7J6 + pmet_y000173 → acetate + 2 H+ + NADPH in the cytoplasm. aldehyde dehydrogenase (acetaldehyde, NADP) (No3), encoded by YALI0E00264g.
- 7.7375e-06 prot_Q6C2W9 + pmet_y000173 → acetate + 2 H+ + NADPH in the cytoplasm. aldehyde dehydrogenase (acetaldehyde, NADP) (No4), encoded by YALI0F04444g.
- acetaldehyde + H2O + NAD → pmet_y000174 in the mitochondrion. aldehyde dehydrogenase (acetylaldehyde, NAD) (arm), encoded by YALI0C03025g or YALI0D07942g or YALI0E00264g or YALI0F04444g.
- 1.41e-05 prot_Q6CD79 [cytoplasm] + pmet_y000174 [mitochondrion] → acetate [mitochondrion] + 2 H+ [mitochondrion] + NADH [mitochondrion]. aldehyde dehydrogenase (acetylaldehyde, NAD) (No1), encoded by YALI0C03025g.
- 7.7375e-06 prot_Q6C9V7 [cytoplasm] + pmet_y000174 [mitochondrion] → acetate [mitochondrion] + 2 H+ [mitochondrion] + NADH [mitochondrion]. aldehyde dehydrogenase (acetylaldehyde, NAD) (No2), encoded by YALI0D07942g.
- 1.41e-05 prot_Q6C7J6 [cytoplasm] + pmet_y000174 [mitochondrion] → acetate [mitochondrion] + 2 H+ [mitochondrion] + NADH [mitochondrion]. aldehyde dehydrogenase (acetylaldehyde, NAD) (No3), encoded by YALI0E00264g.
- 7.7375e-06 prot_Q6C2W9 [cytoplasm] + pmet_y000174 [mitochondrion] → acetate [mitochondrion] + 2 H+ [mitochondrion] + NADH [mitochondrion]. aldehyde dehydrogenase (acetylaldehyde, NAD) (No4), encoded by YALI0F04444g.
- acetaldehyde + H2O + NADP(+) → pmet_y000175 in the mitochondrion. aldehyde dehydrogenase (acetylaldehyde, NADP) (arm), encoded by YALI0C03025g or YALI0D07942g or YALI0E00264g or YALI0F04444g.
- 1.41e-05 prot_Q6CD79 [cytoplasm] + pmet_y000175 [mitochondrion] → acetate [mitochondrion] + 2 H+ [mitochondrion] + NADPH [mitochondrion]. aldehyde dehydrogenase (acetylaldehyde, NADP) (No1), encoded by YALI0C03025g.
- 7.7375e-06 prot_Q6C9V7 [cytoplasm] + pmet_y000175 [mitochondrion] → acetate [mitochondrion] + 2 H+ [mitochondrion] + NADPH [mitochondrion]. aldehyde dehydrogenase (acetylaldehyde, NADP) (No2), encoded by YALI0D07942g.
- 1.41e-05 prot_Q6C7J6 [cytoplasm] + pmet_y000175 [mitochondrion] → acetate [mitochondrion] + 2 H+ [mitochondrion] + NADPH [mitochondrion]. aldehyde dehydrogenase (acetylaldehyde, NADP) (No3), encoded by YALI0E00264g.
- 7.7375e-06 prot_Q6C2W9 [cytoplasm] + pmet_y000175 [mitochondrion] → acetate [mitochondrion] + 2 H+ [mitochondrion] + NADPH [mitochondrion]. aldehyde dehydrogenase (acetylaldehyde, NADP) (No4), encoded by YALI0F04444g.
- H2O + indol-3-ylacetaldehyde + NAD → pmet_y000176 in the mitochondrion. aldehyde dehydrogenase (indole-3-acetaldehyde, NAD) (arm), encoded by YALI0C03025g or YALI0D07942g or YALI0E00264g or YALI0F04444g.
- 4.1152e-06 prot_Q6CD79 [cytoplasm] + pmet_y000176 [mitochondrion] → 2 H+ [mitochondrion] + indole-3-acetate [mitochondrion] + NADH [mitochondrion]. aldehyde dehydrogenase (indole-3-acetaldehyde, NAD) (No1), encoded by YALI0C03025g.
- 5.2411e-06 prot_Q6C9V7 [cytoplasm] + pmet_y000176 [mitochondrion] → 2 H+ [mitochondrion] + indole-3-acetate [mitochondrion] + NADH [mitochondrion]. aldehyde dehydrogenase (indole-3-acetaldehyde, NAD) (No2), encoded by YALI0D07942g.
- 4.1152e-06 prot_Q6C7J6 [cytoplasm] + pmet_y000176 [mitochondrion] → 2 H+ [mitochondrion] + indole-3-acetate [mitochondrion] + NADH [mitochondrion]. aldehyde dehydrogenase (indole-3-acetaldehyde, NAD) (No3), encoded by YALI0E00264g.
- 5.2411e-06 prot_Q6C2W9 [cytoplasm] + pmet_y000176 [mitochondrion] → 2 H+ [mitochondrion] + indole-3-acetate [mitochondrion] + NADH [mitochondrion]. aldehyde dehydrogenase (indole-3-acetaldehyde, NAD) (No4), encoded by YALI0F04444g.
- H2O + indol-3-ylacetaldehyde + NADP(+) → pmet_y000177 in the cytoplasm. aldehyde dehydrogenase (indole-3-acetaldehyde, NADP) (arm), encoded by YALI0C03025g or YALI0D07942g or YALI0E00264g or YALI0F04444g.
- 4.1152e-06 prot_Q6CD79 + pmet_y000177 → 2 H+ + indole-3-acetate + NADPH in the cytoplasm. aldehyde dehydrogenase (indole-3-acetaldehyde, NADP) (No1), encoded by YALI0C03025g.
- 5.2411e-06 prot_Q6C9V7 + pmet_y000177 → 2 H+ + indole-3-acetate + NADPH in the cytoplasm. aldehyde dehydrogenase (indole-3-acetaldehyde, NADP) (No2), encoded by YALI0D07942g.
- 4.1152e-06 prot_Q6C7J6 + pmet_y000177 → 2 H+ + indole-3-acetate + NADPH in the cytoplasm. aldehyde dehydrogenase (indole-3-acetaldehyde, NADP) (No3), encoded by YALI0E00264g.
- 5.2411e-06 prot_Q6C2W9 + pmet_y000177 → 2 H+ + indole-3-acetate + NADPH in the cytoplasm. aldehyde dehydrogenase (indole-3-acetaldehyde, NADP) (No4), encoded by YALI0F04444g.
- H2O + indol-3-ylacetaldehyde + NADP(+) → pmet_y000178 in the mitochondrion. aldehyde dehydrogenase (indole-3-acetaldehyde, NADP) (arm), encoded by YALI0C03025g or YALI0D07942g or YALI0E00264g or YALI0F04444g.
- 4.1152e-06 prot_Q6CD79 [cytoplasm] + pmet_y000178 [mitochondrion] → 2 H+ [mitochondrion] + indole-3-acetate [mitochondrion] + NADPH [mitochondrion]. aldehyde dehydrogenase (indole-3-acetaldehyde, NADP) (No1), encoded by YALI0C03025g.
- 5.2411e-06 prot_Q6C9V7 [cytoplasm] + pmet_y000178 [mitochondrion] → 2 H+ [mitochondrion] + indole-3-acetate [mitochondrion] + NADPH [mitochondrion]. aldehyde dehydrogenase (indole-3-acetaldehyde, NADP) (No2), encoded by YALI0D07942g.
- 4.1152e-06 prot_Q6C7J6 [cytoplasm] + pmet_y000178 [mitochondrion] → 2 H+ [mitochondrion] + indole-3-acetate [mitochondrion] + NADPH [mitochondrion]. aldehyde dehydrogenase (indole-3-acetaldehyde, NADP) (No3), encoded by YALI0E00264g.
- 5.2411e-06 prot_Q6C2W9 [cytoplasm] + pmet_y000178 [mitochondrion] → 2 H+ [mitochondrion] + indole-3-acetate [mitochondrion] + NADPH [mitochondrion]. aldehyde dehydrogenase (indole-3-acetaldehyde, NADP) (No4), encoded by YALI0F04444g.
- 4-aminobutanal + H2O + NAD → pmet_y000201 in the mitochondrion. Aminobutyraldehyde dehydrogenase (arm), encoded by YALI0C03025g or YALI0D07942g or YALI0E00264g or YALI0F04444g.
- 4.1152e-06 prot_Q6CD79 [cytoplasm] + pmet_y000201 [mitochondrion] → gamma-aminobutyrate [mitochondrion] + 2 H+ [mitochondrion] + NADH [mitochondrion]. Aminobutyraldehyde dehydrogenase (No1), encoded by YALI0C03025g.
- 5.2411e-06 prot_Q6C9V7 [cytoplasm] + pmet_y000201 [mitochondrion] → gamma-aminobutyrate [mitochondrion] + 2 H+ [mitochondrion] + NADH [mitochondrion]. Aminobutyraldehyde dehydrogenase (No2), encoded by YALI0D07942g.
- 4.1152e-06 prot_Q6C7J6 [cytoplasm] + pmet_y000201 [mitochondrion] → gamma-aminobutyrate [mitochondrion] + 2 H+ [mitochondrion] + NADH [mitochondrion]. Aminobutyraldehyde dehydrogenase (No3), encoded by YALI0E00264g.
- 5.2411e-06 prot_Q6C2W9 [cytoplasm] + pmet_y000201 [mitochondrion] → gamma-aminobutyrate [mitochondrion] + 2 H+ [mitochondrion] + NADH [mitochondrion]. Aminobutyraldehyde dehydrogenase (No4), encoded by YALI0F04444g.
- L-glycine [mitochondrion] + NAD [mitochondrion] + THF [mitochondrion] + 3.0899e-07 prot_Q6C340 [cytoplasm] + 3.0899e-07 prot_Q6C7J7 [cytoplasm] + 3.0899e-07 prot_Q6C8C6 [cytoplasm] + 3.0899e-07 prot_Q6CHE0 [cytoplasm] → 5,10-methylenetetrahydrofolate [mitochondrion] + ammonium [mitochondrion] + carbon dioxide [mitochondrion] + NADH [mitochondrion]. glycine cleavage system (No1), encoded by YALI0E00242g and YALI0F02849g and YALI0D20768g and YALI0A09856g.
- coenzyme A [mitochondrion] + NAD [mitochondrion] + pyruvate [mitochondrion] + 3.9739e-06 prot_Q6C8C6 [cytoplasm] + 3.9739e-06 prot_Q6C0Y7 [cytoplasm] + 3.9739e-06 prot_Q6C4G4 [cytoplasm] + 3.9739e-06 prot_Q6C812 [cytoplasm] + 3.9739e-06 prot_Q6CF67 [cytoplasm] → acetyl-CoA [mitochondrion] + carbon dioxide [mitochondrion] + NADH [mitochondrion]. pyruvate dehydrogenase (No1), encoded by YALI0E27005g and YALI0F20702g and YALI0D20768g and YALI0B09845g and YALI0D23683g.
- 2 acetyl-CoA [mitochondrion] + 3.0864e-07 prot_Q6L8K7 [cytoplasm] → acetoacetyl-CoA [mitochondrion] + coenzyme A [mitochondrion]. acetyl-CoA C-acetyltransferase (No1), encoded by YALI0E11099g.
- acetoacetyl-CoA [mitochondrion] + acetyl-CoA [mitochondrion] + H2O [mitochondrion] + 0.00066934 prot_Q6BZW0 [cytoplasm] → 3-hydroxy-3-methylglutaryl-CoA [mitochondrion] + coenzyme A [mitochondrion] + H+ [mitochondrion]. hydroxymethylglutaryl CoA synthase (No1), encoded by YALI0F30481g.
- 5,10-methenyl-THF [mitochondrion] + H2O [mitochondrion] + 3.0899e-07 prot_Q6C340 [cytoplasm] + 3.0899e-07 prot_Q6C7J7 [cytoplasm] + 3.0899e-07 prot_Q6C8C6 [cytoplasm] + 3.0899e-07 prot_Q6CHE0 [cytoplasm] → 5-formyltetrahydrofolic acid [mitochondrion] + H+ [mitochondrion]. tetrahydrofolate aminomethyltransferase (No1), encoded by YALI0E00242g and YALI0F02849g and YALI0D20768g and YALI0A09856g.
- coenzyme A [peroxisome] + acetoacetyl-CoA [peroxisome] + 1.8769e-05 prot_Q05493 [cytoplasm] → 2 acetyl-CoA [peroxisome]. acetyl-CoA C-acyltransferase (acetyl-CoA) (No1), encoded by YALI0E18568g.
- coenzyme A [peroxisome] + 3-oxohexanoyl-CoA [peroxisome] + 1.8769e-05 prot_Q05493 [cytoplasm] → acetyl-CoA [peroxisome] + butanoyl-CoA [peroxisome]. acetyl-CoA C-acyltransferase (butanoyl-CoA) (No1), encoded by YALI0E18568g.
- coenzyme A [peroxisome] + 3-oxooctanoyl-CoA [peroxisome] + 1.8769e-05 prot_Q05493 [cytoplasm] → acetyl-CoA [peroxisome] + hexanoyl-CoA [peroxisome]. acetyl-CoA C-acyltransferase (hexanoyl-CoA) (No1), encoded by YALI0E18568g.
- coenzyme A [peroxisome] + 3-oxoicosanoyl-CoA [peroxisome] + 1.8769e-05 prot_Q05493 [cytoplasm] → acetyl-CoA [peroxisome] + stearoyl-CoA [peroxisome]. acetyl-CoA C-acyltransferase (stearoyl-CoA) (No1), encoded by YALI0E18568g.
- coenzyme A [peroxisome] + 3-oxodocosanoyl-CoA [peroxisome] + 1.8769e-05 prot_Q05493 [cytoplasm] → acetyl-CoA [peroxisome] + icosanoyl-CoA [peroxisome]. acetyl-CoA C-acyltransferase (icosanoyl-CoA) (No1), encoded by YALI0E18568g.
- coenzyme A [peroxisome] + 3-oxotetracosanoyl-CoA [peroxisome] + 1.8769e-05 prot_Q05493 [cytoplasm] → acetyl-CoA [peroxisome] + docosanoyl-CoA [peroxisome]. acetyl-CoA C-acyltransferase (docosanoyl-CoA) (No1), encoded by YALI0E18568g.
- coenzyme A [peroxisome] + 3-oxo-cis-hexadec-9-enoyl-CoA [peroxisome] + 1.8769e-05 prot_Q05493 [cytoplasm] → acetyl-CoA [peroxisome] + cis-tetradec-7-enoyl-CoA [peroxisome]. acetyl-CoA C-acyltransferase (cis-tetradec-7-enoyl-CoA) (No1), encoded by YALI0E18568g.
- coenzyme A [peroxisome] + 3-oxo-cis-tetradec-7-enoyl-CoA [peroxisome] + 1.8769e-05 prot_Q05493 [cytoplasm] → acetyl-CoA [peroxisome] + cis-dodec-5-enoyl-CoA [peroxisome]. acetyl-CoA C-acyltransferase (cis-dodec-5-enoyl-CoA) (No1), encoded by YALI0E18568g.
- coenzyme A [peroxisome] + 3-oxo-cis-dodec-5-enoyl-CoA [peroxisome] + 1.8769e-05 prot_Q05493 [cytoplasm] → acetyl-CoA [peroxisome] + cis-dec-3-enoyl-CoA [peroxisome]. acetyl-CoA C-acyltransferase (cis-dec-3-enoyl-CoA) (No1), encoded by YALI0E18568g.
- coenzyme A [peroxisome] + 3-oxo-cis-octadec-9-enoyl-CoA [peroxisome] + 1.8769e-05 prot_Q05493 [cytoplasm] → acetyl-CoA [peroxisome] + cis-hexadec-7-enoyl-CoA [peroxisome]. acetyl-CoA C-acyltransferase (cis-hexadec-7-enoyl-CoA) (No1), encoded by YALI0E18568g.
- coenzyme A [peroxisome] + 3-oxo-cis-hexadec-7-enoyl-CoA [peroxisome] + 1.8769e-05 prot_Q05493 [cytoplasm] → acetyl-CoA [peroxisome] + cis-tetradec-5-enoyl-CoA [peroxisome]. acetyl-CoA C-acyltransferase (cis-tetradec-5-enoyl-CoA) (No1), encoded by YALI0E18568g.
- coenzyme A [peroxisome] + 3-oxo-cis-tetradec-5-enoyl-CoA [peroxisome] + 1.8769e-05 prot_Q05493 [cytoplasm] → acetyl-CoA [peroxisome] + cis-dodec-3-enoyl-CoA [peroxisome]. acetyl-CoA C-acyltransferase (cis-dodec-3-enoyl-CoA) (No1), encoded by YALI0E18568g.
- H+ [mitochondrion] + L-glycine [mitochondrion] + lipoylprotein [mitochondrion] + 3.0899e-07 prot_Q6C340 [cytoplasm] + 3.0899e-07 prot_Q6C7J7 [cytoplasm] + 3.0899e-07 prot_Q6C8C6 [cytoplasm] + 3.0899e-07 prot_Q6CHE0 [cytoplasm] → carbon dioxide [mitochondrion] + S(8)-aminomethyldihydrolipoylprotein [mitochondrion]. glycine-cleavage complex (lipoylprotein) (No1), encoded by YALI0E00242g and YALI0F02849g and YALI0D20768g and YALI0A09856g.
- S(8)-aminomethyldihydrolipoylprotein [mitochondrion] + THF [mitochondrion] + 3.0899e-07 prot_Q6C340 [cytoplasm] + 3.0899e-07 prot_Q6C7J7 [cytoplasm] + 3.0899e-07 prot_Q6C8C6 [cytoplasm] + 3.0899e-07 prot_Q6CHE0 [cytoplasm] → 5,10-methylenetetrahydrofolate [mitochondrion] + ammonium [mitochondrion] + dihydrolipoylprotein [mitochondrion]. glycine-cleavage complex (lipoylprotein) (No1), encoded by YALI0E00242g and YALI0F02849g and YALI0D20768g and YALI0A09856g.
- dihydrolipoylprotein [mitochondrion] + NAD [mitochondrion] + 3.0899e-07 prot_Q6C340 [cytoplasm] + 3.0899e-07 prot_Q6C7J7 [cytoplasm] + 3.0899e-07 prot_Q6C8C6 [cytoplasm] + 3.0899e-07 prot_Q6CHE0 [cytoplasm] → H+ [mitochondrion] + lipoylprotein [mitochondrion] + NADH [mitochondrion]. glycine-cleavage complex (lipoylprotein) (No1), encoded by YALI0E00242g and YALI0F02849g and YALI0D20768g and YALI0A09856g.

Genes: YALI0D12573g, YALI0D01265g, YALI0E18238g, YALI0E18568g, YALI0E11099g, YALI0C03025g, YALI0D07942g, YALI0E00264g, YALI0F04444g, YALI0E00242g, YALI0F02849g, YALI0D20768g, YALI0A09856g, YALI0F30481g, YALI0E16929g, YALI0E33517g, YALI0E27005g, YALI0F20702g, YALI0B09845g, YALI0D23683g, YALI0D08690g, YALI0F05038g, YALI0D23815g, YALI0B14619g